One subsystem of 52773.3 (emmamglass/Bacterial_Pathogens_GENRE_Database), a genome-scale metabolic model of Schaalia meyeri: 28 reactions and 37 genes.
The model file names no subsystems; reactions are grouped by the subsystem or pathway that their identifiers have in BiGG, VMH, KEGG or MetaCyc, so a group may be only a fragment of its pathway.
Identifiers like stur:STURON_00823 are KEGG genes, often of other species, which seem to stand in for this genome's matching genes.

1. Phosphoglucomutase, EC 5.4.2.2, 5.4.2.5
   Glucose-1-phosphate <-> D-glucose-6-phosphate  (cytosol)
   Genes: stur:STURON_00823 or amy:ADJ76_08410

2. Glucose-6-Phosphate Isomerase, EC 5.1.3.15, 5.3.1.9
   D-glucose-6-phosphate <-> beta-D-Glucose 6-phosphate  (cytosol)
   Genes: amy:ADJ76_00815

3. Glucokinase, EC 2.7.1.1, 2.7.1.2
   beta-D-Glucose + ATP <-> beta-D-Glucose 6-phosphate + ADP + H+  (cytosol)
   Genes: strf:ASR50_18485 or slk:SLUN_17960 or amy:ADJ76_06065 or amy:ADJ76_01535 or dku:Desku_3303 or myl:C3E77_01360 or art:Arth_0580

4. Glucose-6-Phosphate Isomerase, EC 5.3.1.9
   beta-D-Glucose 6-phosphate <-> D-fructose-6-phosphate  (cytosol)
   Genes: amy:ADJ76_00815

5. 2-Phospho-D-glycerate 2,3-phosphomutase, EC 5.4.2.1, 5.4.2.11, 5.4.2.12
   3-Phosphoglycerate <-> 2-Phospho-D-glycerate  (cytosol)
   Genes: pib:BBD41_08210 or bsca:BBSC_1556 or amy:ADJ76_06750 or agv:OJF2_69610

6. 14-3-2-protein, EC 4.2.1.11
   2-Phospho-D-glycerate <-> H2O + Phosphoenolpyruvate  (cytosol)
   Genes: amy:ADJ76_01050 or pfla:Pflav_081640

7. ATP:pyruvate 2-O-phosphotransferase, EC 2.7.1.40
   ADP + Phosphoenolpyruvate + H+ <-> ATP + Pyruvate  (cytosol)
   Genes: soo:FBF35_05625

8. pyruvate dehydrogenase E1 component alpha subunit, EC 1.2.4.1, 2.2.1.6, 4.1.1.1
   TPP + Pyruvate + H+ -> CO2 + 2-Hydroxyethyl-ThPP  (cytosol)
   Genes: amy:ADJ76_03635 or amy:ADJ76_01835 or amy:ADJ76_01830

9. 2-(alpha-Hydroxyethyl)thiamine diphosphate:lipoamide, EC 1.2.4.1
   Lipoamide + 2-Hydroxyethyl-ThPP <-> TPP + S-Acetyldihydrolipoamide  (cytosol)
   Genes: amy:ADJ76_03635

10. DIHYDLIPACETRANS-RXN, EC 2.3.1.12
   Acetyl-CoA + Dihydrolipoamide <-> CoA + S-Acetyldihydrolipoamide  (cytosol)
   Genes: amy:ADJ76_05915

11. (S)-Lactate:NAD+ oxidoreductase, EC 1.1.1.27
   L-Lactate + NAD <-> NADH + Pyruvate + H+  (cytosol)
   Genes: amy:ADJ76_02005

12. Gtp:Oxaloacetate Carboxy-Lyase (Adding Gtp;Phosphoenolpyruvate-Forming), EC 4.1.1.32
   Oxaloacetate + GTP <-> CO2 + GDP + Phosphoenolpyruvate  (cytosol)
   Genes: amy:ADJ76_08670

13. Alpha-D-Glucose-1-Phosphate Phosphohydrolase, EC 3.1.3.10
   H2O + Glucose-1-phosphate -> Phosphate + ALPHA-D-GLUCOSE  (cytosol)
   Genes: kbs:EPA93_12790

14. ATP:alpha-D-glucose 6-phosphotransferase, EC 2.7.1.1, 2.7.1.2
   ALPHA-D-GLUCOSE + ATP <-> 6-O-phosphonato-alpha-D-glucopyranose + ADP + H+  (cytosol)
   Genes: strf:ASR50_18485 or slk:SLUN_17960 or amy:ADJ76_06065 or amy:ADJ76_01535 or dku:Desku_3303 or myl:C3E77_01360 or art:Arth_0580

15. RXN-6182, EC 5.3.1.9
   6-O-phosphonato-alpha-D-glucopyranose <-> 6-O-phosphonato-beta-D-fructofuranose  (cytosol)
   Genes: amy:ADJ76_00815

16. 6-phosphofructokinase, EC 2.7.1.11
   ATP + 6-O-phosphonato-beta-D-fructofuranose <-> ADP + H+ + 1,6-di-O-phosphonato-beta-D-fructofuranose  (cytosol)
   Genes: amy:ADJ76_00810

17. 1,6-Diphosphofructose aldolase, EC 4.1.2.13
   1,6-di-O-phosphonato-beta-D-fructofuranose <-> Glycerone-phosphate + Glyceraldehyde3-phosphate  (cytosol)
   Genes: amy:ADJ76_00050

18. Triosephosphate Isomerase, EC 5.3.1.1
   Glyceraldehyde3-phosphate <-> Glycerone-phosphate  (cytosol)
   Genes: amy:ADJ76_03005

19. 3-phosphoglyceraldehyde dehydrogenase, EC 1.2.1.12, 1.2.1.59
   NAD + Phosphate + Glyceraldehyde3-phosphate <-> NADH + H+ + 1,3-Bisphospho-D-glycerate  (cytosol)
   Genes: amy:ADJ76_02995

20. 3-PGK, EC 2.7.2.3
   ATP + 3-Phosphoglycerate <-> 1,3-Bisphospho-D-glycerate + ADP  (cytosol)
   Genes: dsd:GD606_04755 or amy:ADJ76_03000

21. Protein-N(pai)-phosphohistidine:sugar N(pai)-phosphotransferase, EC 2.7.1.69
   Protein N-pros-phosphohistidine + ALPHA-D-GLUCOSE <-> Protein histidine + 6-O-phosphonato-alpha-D-glucopyranose  (cytosol)
   Genes: amy:ADJ76_03935

22. Protein-N(pai)-phosphohistidine:sugar N(pai)-phosphotransferase, EC 2.7.1.69
   Salicin + Protein N-pros-phosphohistidine <-> Salicin-6P + Protein histidine  (cytosol)
   Genes: amy:ADJ76_03935

23. Protein-N(pai)-phosphohistidine:sugar N(pai)-phosphotransferase, EC 2.7.1.69
   Ursin + Protein N-pros-phosphohistidine <-> Arbutin-6P + Protein histidine  (cytosol)
   Genes: amy:ADJ76_03935

24. Polyphosphate:D-glucose 6-phosphotransferase, EC 2.7.1.63
   ALPHA-D-GLUCOSE -> 6-O-phosphonato-alpha-D-glucopyranose  (cytosol)
   Genes: amy:ADJ76_03590 or amy:ADJ76_00485

25. Enzyme N6-(Dihydrolipoyl)Lysine:Nad+ Oxidoreductase; Dihydrolipoyl Dehydrogenase, EC 1.8.1.4
   NAD + Dihydrolipoamide-E <-> Enzyme N6-(lipoyl)lysine + NADH + H+  (cytosol)
   Genes: amy:ADJ76_03385 or ntp:CRH09_11370 or amy:ADJ76_05910

26. Itp:Oxaloacetate Carboxy-Lyase (Adding Itp; Phosphoenolpyruvate-Forming), EC 4.1.1.32
   Oxaloacetate + ITP -> CO2 + Phosphoenolpyruvate + IDP  (cytosol)
   Genes: amy:ADJ76_08670

27. Aldose 1-epimerase, EC 5.1.3.3
   D-Glucose <-> beta-D-Glucose  (cytosol)
   Genes: amy:ADJ76_04280

28. Polyphosphate:D-glucose 6-phosphotransferase, EC 2.7.1.63
   beta-D-Glucose -> beta-D-Glucose 6-phosphate  (cytosol)
   Genes: amy:ADJ76_03590 or amy:ADJ76_00485

Subsystem: Glycolysis / Gluconeogenesis